Glycolysis in Rhizopogon vesiculosus

Class: Carbohydrate degradation. Proteins placed by automatic annotation (unreviewed entries).

Sub-pathway: D-glyceraldehyde 3-phosphate and glycerone phosphate from D-glucose
Step 1 of 4: hexokinase (EC 2.7.1.1). Genes: AZE42_03038 (A0A1J8QUZ2)
  a D-hexose + ATP = a D-hexose 6-phosphate + ADP + H(+) [RHEA:22740]
  D-fructose + ATP = D-fructose 6-phosphate + ADP + H(+) [RHEA:16125]
Step 2 of 4: glucose-6-phosphate isomerase (EC 5.3.1.9). Genes: pgi (AZE42_03885, A0A1J8R679), pgi (AZE42_13595, A0A1J8R808)
  alpha-D-glucose 6-phosphate = beta-D-fructose 6-phosphate [RHEA:11816]
Step 3 of 4: 6-phosphofructokinase (EC 2.7.1.11). Genes: AZE42_06571 (A0A1J8QC88)
  beta-D-fructose 6-phosphate + ATP = beta-D-fructose 1,6-bisphosphate + ADP + H(+) [RHEA:16109]
Step 4 of 4: fructose-bisphosphate aldolase (EC 4.1.2.13). Genes: AZE42_10703 (A0A1J8QE13)
  beta-D-fructose 1,6-bisphosphate = D-glyceraldehyde 3-phosphate + dihydroxyacetone phosphate [RHEA:14729]

Sub-pathway: pyruvate from D-glyceraldehyde 3-phosphate
Step 1 of 5: glyceraldehyde-3-phosphate dehydrogenase (phosphorylating) (EC 1.2.1.12); glyceraldehyde-3-phosphate dehydrogenase (NAD(P)(+)) (phosphorylating) (EC 1.2.1.59). Genes: AZE42_08278 (A0A1J8QEK9)
  D-glyceraldehyde 3-phosphate + phosphate + NAD(+) = (2R)-3-phospho-glyceroyl phosphate + NADH + H(+) [RHEA:10300]
Step 3 of 5: phosphoglycerate mutase (2,3-diphosphoglycerate-dependent) (EC 5.4.2.11); phosphoglycerate mutase (2,3-diphosphoglycerate-independent) (EC 5.4.2.12). Genes: AZE42_03353 (A0A1J8PL76)
  (2R)-2-phosphoglycerate = (2R)-3-phosphoglycerate [RHEA:15901]
Step 4 of 5: phosphopyruvate hydratase (EC 4.2.1.11). Genes: AZE42_03264 (A0A1J8QJE4)
  (2R)-2-phosphoglycerate = phosphoenolpyruvate + H2O [RHEA:10164]
Step 5 of 5: pyruvate kinase (EC 2.7.1.40). Genes: AZE42_00107 (A0A1J8Q3M4)
  pyruvate + ATP = phosphoenolpyruvate + ADP + H(+) [RHEA:18157]

Not placed at a step:
Other members. Genes: AZE42_01873 (A0A1J8PGG5), AZE42_06336 (A0A1J8PQ39)
